One subsystem of AGORA2 Coprococcus comes ERR1022382, a genome-scale metabolic model of Coprococcus comes ERR1022382, version 2.01: 6 reactions and 9 genes.

- glyoxylate + H2O + NAD+ => 2 H+ + NADH + oxalate(2-) in the cytosol. Glyoxylate Oxidase, encoded by ERR1022382.contigs.RAST.CDS.2763.
- H+ + (S)-lactaldehyde + NADH <=> (S)-propane-1,2-diol + NAD+ in the cytosol. lacaldehyde reductase (S-propane-1,2-diol forming) (EC 1.1.1.77), encoded by ERR1022382.contigs.RAST.CDS.1944.
- 2-phosphonatoglycolate(3-) + H2O => glycolate + phosphate in the cytosol. Phosphoglycolate Phosphatase (EC 3.1.3.18), encoded by ERR1022382.contigs.RAST.CDS.1746 or ERR1022382.contigs.RAST.CDS.2285.
- L-tartrate => H2O + Oxaloacetate in the cytosol. L(+)-tartrate dehydratase (EC 4.2.1.32), encoded by (ERR1022382.contigs.RAST.CDS.9 or ERR1022382.contigs.RAST.CDS.192) or (ERR1022382.contigs.RAST.CDS.193 or ERR1022382.contigs.RAST.CDS.7).
- 2-Hydroxy-3-oxopropanoate + H+ + NADH => D-glycerate + NAD+ in the cytosol. tartronate semialdehyde reductase irreversible, encoded by ERR1022382.contigs.RAST.CDS.943.
- 2-Hydroxy-3-oxopropanoate + H+ + NADPH <=> D-glycerate + NADP+ in the cytosol. tartronate semialdehyde reductase, NADP (EC 1.1.1.60), encoded by ERR1022382.contigs.RAST.CDS.943.

Subsystem: Glyoxylate and dicarboxylate metabolism